Organism: Veillonella rodentium. Proteins placed by automatic annotation (unreviewed entries).

Member: acyl phosphate:glycerol-3-phosphate acyltransferase (EC 2.3.1.275). Genes: plsY (SAMEA44547418_00848, A0A239YYA6)
  an acyl phosphate + sn-glycerol 3-phosphate = a 1-acyl-sn-glycero-3-phosphate + phosphate [RHEA:34075]
Member: phosphate acyltransferase (EC 2.3.1.274). Genes: plsX (SAMEA44547418_00716, A0A239YSV8)
  a fatty acyl-[ACP] + phosphate = an acyl phosphate + holo-[ACP] [RHEA:42292]

Pathway: phospholipid metabolism (lipid metabolism) in Veillonella rodentium.
